# Cell wall organisation > hemicellulose > arabinogalactan > biosynthesis

Organism: Chenopodium quinoa
Source: MapMan bin assignment (MapMan store resource 546)

Cell wall organisation > hemicellulose > arabinogalactan > biosynthesis > beta-1,3-galactosyltransferase (16):
- aur62004687-ra
- aur62004791-ra
- aur62007081-ra
- aur62009148-ra
- aur62012713-ra
- aur62013401-ra
- aur62015786-ra
- aur62019522-ra
- aur62019944-ra
- aur62020429-ra
- aur62021941-ra
- aur62023604-ra
- aur62036115-ra
- aur62038552-ra
- aur62039046-ra
- aur62039112-ra

Cell wall organisation > hemicellulose > arabinogalactan > biosynthesis > beta-1,6-galactosyltransferase (2):
aur62009777-ra aur62039222-ra

Cell wall organisation > hemicellulose > arabinogalactan > biosynthesis > beta-1,6-glucuronosyltransferase (3):
- aur62018306-ra
- aur62040511-ra
- aur62030575-ra

Cell wall organisation > hemicellulose > arabinogalactan > biosynthesis > beta-1,3-arabinofuranosyltransferase (RAY) (2):
- aur62024278-ra
- aur62005462-ra

Identifier: 21.2.5.1
Parent bin: Cell wall organisation > hemicellulose > arabinogalactan
Child terms with annotated genes: Cell wall organisation > hemicellulose > arabinogalactan > biosynthesis > beta-1,3-galactosyltransferase (16); Cell wall organisation > hemicellulose > arabinogalactan > biosynthesis > beta-1,6-galactosyltransferase (2); Cell wall organisation > hemicellulose > arabinogalactan > biosynthesis > beta-1,6-glucuronosyltransferase (3); Cell wall organisation > hemicellulose > arabinogalactan > biosynthesis > beta-1,3-arabinofuranosyltransferase (RAY) (2)
